Organism: Pyrobaculum neutrophilum V24Sta. Proteins placed by automatic annotation (unreviewed entries).

Sub-pathway: sirohydrochlorin from precorrin-2
Step 1 of 1: precorrin-2 dehydrogenase (EC 1.3.1.76). Genes: Tneu_1896 (B1YBK9)
  precorrin-2 + NAD(+) = sirohydrochlorin + NADH + 2 H(+) [RHEA:15613]

Pathway: siroheme biosynthesis (porphyrin-containing compound metabolism) in Pyrobaculum neutrophilum V24Sta.
